Cysteine Metabolism in Orenia marismortui DSM 5156
Subsystem of EMBL GEMs Orenia marismortui DSM 5156, a genome-scale metabolic model of Orenia marismortui DSM 5156. It holds 11 reactions and 12 genes.
The model file names no subsystems; reactions are grouped by the subsystem or pathway that their identifiers have in BiGG, VMH, KEGG or MetaCyc, so a group may be only a fragment of its pathway.

1. Alanyl aminopeptidase (cys-gly), EC 3.4.13.18
   Cys-Gly + H2O => L-Cysteine + Glycine  (cytosol)
   Genes: WP_018249986.1 or WP_040657272.1

2. Cysteine synthase  Thiosulfate, EC 2.5.1.47, 2.5.1.49, 4.2.99.8
   O-Acetyl-L-serine + Reduced thioredoxin + Thiosulfate <=> Acetate + L-Cysteine + H+ + Sulfite + Oxidized thioredoxin  (cytosol)
   Genes: WP_018249271.1

3. Cysteine desulfurase
   L-Cysteine => L-Alanine + Sulfur  (cytosol)
   Genes: WP_040657272.1

4. Sulfate adenyltransferase, EC 2.7.7.4
   ATP + GTP + H2O + Sulfate => Adenosine 5'-phosphosulfate + GDP + Phosphate + Diphosphate  (cytosol)
   Genes: WP_018249358.1

5. Adenylyl-sulfate kinase, EC 2.7.1.25
   Adenosine 5'-phosphosulfate + ATP => ADP + H+ + 3'-Phosphoadenylyl sulfate  (cytosol)
   Genes: WP_018248094.1 or WP_018249265.1

6. Phosphoadenylyl-sulfate reductase (thioredoxin), EC 1.8.4.8
   3'-Phosphoadenylyl sulfate + Reduced thioredoxin => 2 H+ + Adenosine 3',5'-bisphosphate + Sulfite + Oxidized thioredoxin  (cytosol)
   Genes: WP_018248383.1 or WP_018248427.1

7. 3',5'-bisphosphate nucleotidase, EC 3.1.3.7
   H2O + Adenosine 3',5'-bisphosphate => AMP + Phosphate  (cytosol)
   Genes: WP_018250200.1

8. Serine O-acetyltransferase, EC 2.3.1.30
   Acetyl-CoA + L-Serine <=> O-Acetyl-L-serine + CoA  (cytosol)
   Genes: WP_018249377.1

9. Cysteine synthase, EC 2.5.1.65
   O-Acetyl-L-serine + Hydrogen sulfide => Acetate + L-Cysteine + H+  (cytosol)
   Genes: WP_018248512.1 or WP_018249271.1

10. Cysteine synthase, EC 2.5.1.47, 2.5.1.65
   O-Acetyl-L-serine + Hydrogen sulfide => Acetate + L-Cysteine  (cytosol)
   Genes: WP_018249271.1

11. O-acetyl-L-serine sulfhydrylase, EC 2.5.1.47
   O-Acetyl-L-serine + Thiosulfate => Acetate + S-Sulfo-L-cysteine  (cytosol)
   Genes: WP_018249271.1 or WP_018250109.1

Genes: WP_018248094.1, WP_018249265.1, WP_018249271.1, WP_018249986.1, WP_040657272.1, WP_018250200.1, WP_018248512.1, WP_018248383.1, WP_018248427.1, WP_018249358.1, WP_018249377.1, WP_018250109.1